DUMP biosynthesis in Paraoerskovia marina

Class: Pyrimidine metabolism. Proteins placed by automatic annotation (unreviewed entries).

Sub-pathway: dUMP from dCTP
Step 1 of 1: dCTP deaminase (dUMP-forming) (EC 3.5.4.30). Genes: dcd (SAMN04489860_0054, A0A1H1LW47)
  dCTP + 2 H2O = dUMP + NH4(+) + diphosphate [RHEA:19205]

Sub-pathway: dUMP from dCTP (dUTP route)
Step 2 of 2: dUTP diphosphatase (EC 3.6.1.23). Genes: dut (SAMN04489860_1592, A0A1H1SC76)
  dUTP + H2O = dUMP + diphosphate + H(+) [RHEA:10248]
